LPS lipid A biosynthesis in Pseudomonas deceptionensis

Class: Bacterial outer membrane biogenesis. Proteins placed by automatic annotation (unreviewed entries).

Member: UDP-N-acetylglucosamine diphosphorylase (EC 2.7.7.23); glucosamine-1-phosphate N-acetyltransferase (EC 2.3.1.157). Genes: glmU (SAMN04489800_0802, A0A0J6G5G5)
  N-acetyl-alpha-D-glucosamine 1-phosphate + UTP + H(+) = UDP-N-acetyl-alpha-D-glucosamine + diphosphate [RHEA:13509]
  alpha-D-glucosamine 1-phosphate + acetyl-CoA = N-acetyl-alpha-D-glucosamine 1-phosphate + CoA + H(+) [RHEA:13725]
Member: UDP-3-O-(3-hydroxymyristoyl)glucosamine N-acyltransferase (EC 2.3.1.191). Genes: lpxD (SAMN04489800_4531, A0A1H5P729)
  a UDP-3-O-[(3R)-3-hydroxyacyl]-alpha-D-glucosamine + a (3R)-hydroxyacyl-[ACP] = a UDP-2-N,3-O-bis[(3R)-3-hydroxyacyl]-alpha-D-glucosamine + holo-[ACP] + H(+) [RHEA:53836]
Member: lipid-A-disaccharide synthase (EC 2.4.1.182). Genes: lpxB (SAMN04489800_4528, A0A0J6GE82)
  a lipid X + a UDP-2-N,3-O-bis[(3R)-3-hydroxyacyl]-alpha-D-glucosamine = a lipid A disaccharide + UDP + H(+) [RHEA:67828]
